MapMan bin: Protein homeostasis > proteolysis > threonine-type peptidase activities > T3-class gamma-glutamyl transpeptidase (GGT)
Species: Anthoceros agrestis
Database: MapMan bin assignment (PLAZA 5.0)
Identifier: 19.4.4.1
Parent bin: Protein homeostasis > proteolysis > threonine-type peptidase activities

Genes assigned to this bin (2):
- AagrBONN_evm.TU.Sc2ySwM_117.1402
- AagrBONN_evm.TU.Sc2ySwM_117.1405
